# Protein biosynthesis > organelle machinery > mitochondrial ribosome > small ribosomal subunit proteome > component mtRPS9

Organism: Salvia bowleyana
Source: MapMan bin assignment (PLAZA 5.0)

Genes assigned to this bin (1):
- SalBow4G0349

Identifier: 17.7.1.2.7
Parent bin: Protein biosynthesis > organelle machinery > mitochondrial ribosome > small ribosomal subunit proteome
